One subsystem of 485880.11 (emmamglass/ProbioticsAndWomensHealth), a genome-scale metabolic model of Pseudomonas kurunegalensis: 3 reactions and 10 genes.
The model file names no subsystems; reactions are grouped by the subsystem or pathway that their identifiers have in BiGG, VMH, KEGG or MetaCyc, so a group may be only a fragment of its pathway.
Gene identifiers with a prefix, such as lagg:B0E33_10030, appear to be sequence matches in KEGG and can belong to other species.

1. Acrylamidase, EC 3.5.1.4
   Acrylamide + H2O -> Acrylate + NH3  (cytosol)
   Genes: lagg:B0E33_10030 or mvq:MYVA_1393 or ppg:PputGB1_2751 or ppi:YSA_00295 or scl:sce1497 or pput:L483_12885 or vei:Veis_0353

2. NIT2 (NITRILASE 2), EC 3.5.5.1
   NH3 + PACT -> Benzyl cyanide + 2 H2O + H+  (cytosol)
   Genes: ppse:BN5_4427 or dar:Daro_3329

3. rxn03704, EC 1.13.11.2
   3-Vinylcatechol + O2 -> 2-Hydroxy-6-oxoocta-2,4,7-trienoate + H+  (cytosol)
   Genes: shv:AAT16_09320

Subsystem: Styrene degradation